Organism: Maricaulis salignorans. Proteins placed by automatic annotation (unreviewed entries).

Sub-pathway: AMP from ADP
Step 1 of 1: adenylate kinase (EC 2.7.4.3). Genes: adk (SAMN04488568_11199, A0A1G9TAU4)
  AMP + ATP = 2 ADP [RHEA:12973]

Sub-pathway: AMP from adenine
Step 1 of 1: adenine phosphoribosyltransferase (EC 2.4.2.7). Genes: apt (SAMN04488568_102108, A0A1G9MVN4)
  AMP + diphosphate = 5-phospho-alpha-D-ribose 1-diphosphate + adenine [RHEA:16609]

Pathway: AMP biosynthesis via salvage pathway (purine metabolism) in Maricaulis salignorans.
